L-phenylalanine biosynthesis in Chryseobacterium angstadtii

Class: Amino-acid biosynthesis. Proteins placed by automatic annotation (unreviewed entries).

Sub-pathway: phenylpyruvate from prephenate
Step 1 of 1: prephenate dehydratase (EC 4.2.1.51); chorismate mutase (EC 5.4.99.5). Genes: ACM46_14485 (A0A0J7IA17)
  prephenate + H(+) = 3-phenylpyruvate + CO2 + H2O [RHEA:21648]
  chorismate = prephenate [RHEA:13897]
